Organism: Nelumbo nucifera
Source: SacredlotusCyc enzyme list, placed on PMN pathways by enzyme name (computationally predicted pathway/genome database)

Steps:
1. carbamate + 2 H+ => CO2 + ammonium (EC 4.2.1.104; spontaneous)
   follows step 3
2. CO2 + H2O <=> hydrogen carbonate + H+ (EC 4.2.1.1)
   enzyme: carbonic anhydrase, encoded by LOC104586330, LOC104587211, LOC104593197, LOC104593198, LOC104587379, LOC104611902, LOC104613454, LOC104595477, LOC104588696, LOC104601281, LOC104604557, LOC104606344, LOC104607740, LOC104608510
3. cyanate + hydrogen carbonate + H+ => carbamate + CO2 (EC 4.2.1.104)
   enzyme: cyanase, encoded by LOC104602811

Genes (15): LOC104586330, LOC104587211, LOC104593197, LOC104593198, LOC104587379, LOC104611902, LOC104613454, LOC104595477, LOC104588696, LOC104601281, LOC104604557, LOC104606344, LOC104607740, LOC104608510, LOC104602811

Pathway name: cyanate degradation

Identifier: CYANCAT-PWY
Synonyms: cyanate catabolism
Pathway class: Detoxification; Nitrogen Compound Metabolism
Evidence in the reference record: experimental

Summary (from the reference record of this pathway):
General background: The catabolic activities involved in the degradation of cyanate in plants correspond to the outlined pathway in microorganisms [PMID 12232176]. The first enzyme, catalyzing the hydratation of cyanate to form the intermediate carbamate and final products ammonia and carbon dioxide (former EC 4.3.99.1 has been changed to the present EC 4.2.1.104) has not yet been identified in Arabidopsis. The second step catalyzed by carbonic anhydrase (syn. carbonate dehydratase - EC 4.2.1.1) comprises the reversible hydration of CO2 to bicarbonate, a reaction underlying many diverse physiological processes [PMID 8673298]. About the pathway: Carbonic anhydrases (CA's) in plants are divided into three groups, α-CA, β-CA and γ-CA. Carbon anhydrases are zinc metalloenzymes representing one of the most abundant soluble proteins in leaves of higher plants. Although identified in the three domains of life: archaea, bacteria and plants, underlining their vital metabolic importance, none of the carbonic anhydrases have been characterized in plants on a biochemical basis. However, their various functions exceeding the mere detoxification of cyanate has been the late focus in research elucidating the catalytic function [PMID 12147257] and role of CA's in plant metabolism. To date eight α-CAs, six β-CAs [PMID 17407539] and three γ-CAs (plus two γ-CA like proteins) [PMID 15604675] [PMID 16407270] have been identified in Arabidopsis thaliana. The familie of β-CA, restricted to plants and other eucaryotes [PMID 8673298] has been found to be involved in maintaining the supply of CO2 for Rubisco in the chloroplast [PMID 1463847] [PMID 8029363] or as a cytosolic enzyme catalyzing bicarbonate synthesis to feed the PEP carboxylase [PMID 7520589]. Β-carbonic anhydrases are targeted toward chloroplast (βCA1, βCA5), cytosol (β-CA2, β-CA3), plasma membrane (β-CA4) and mitochondria (β-CA6). This targeting and specific induced expression of those genes indicates that β-CA's play particular roles in the various compartments, tissues and organs of plants [PMID 17407539]. The γ-CA's, including the γ-CA like proteins have been demonstrated to be part of the complex of mitochondrial complex I [PMID 15821992] forming one out of three subcomplexes, i.e. the spherical extra matrix domain [PMID 16407270].
